Organism: Stieleria varia. Proteins placed by automatic annotation (unreviewed entries).

Sub-pathway: dimethylallyl diphosphate from (2E)-4-hydroxy-3-methylbutenyl diphosphate
Step 1 of 1: 4-hydroxy-3-methylbut-2-enyl diphosphate reductase (EC 1.17.7.4). Genes: ispH_1 (Pla52n_42140, A0A5C6ALD7)
  isopentenyl diphosphate + 2 oxidized [2Fe-2S]-[ferredoxin] + H2O = (2E)-4-hydroxy-3-methylbut-2-enyl diphosphate + 2 reduced [2Fe-2S]-[ferredoxin] + 2 H(+) [RHEA:24488]
  dimethylallyl diphosphate + 2 oxidized [2Fe-2S]-[ferredoxin] + H2O = (2E)-4-hydroxy-3-methylbut-2-enyl diphosphate + 2 reduced [2Fe-2S]-[ferredoxin] + 2 H(+) [RHEA:24825]
Step 1 of 1: 4-hydroxy-3-methylbut-2-enyl diphosphate reductase (EC 1.17.7.4). Genes: ispH_2 (Pla52n_50290, A0A5C6AH61)
  dimethylallyl diphosphate + 2 oxidized [2Fe-2S]-[ferredoxin] + H2O = (2E)-4-hydroxy-3-methylbut-2-enyl diphosphate + 2 reduced [2Fe-2S]-[ferredoxin] + 2 H(+) [RHEA:24825]
  isopentenyl diphosphate + 2 oxidized [2Fe-2S]-[ferredoxin] + H2O = (2E)-4-hydroxy-3-methylbut-2-enyl diphosphate + 2 reduced [2Fe-2S]-[ferredoxin] + 2 H(+) [RHEA:24488]

Pathway: dimethylallyl diphosphate biosynthesis (isoprenoid biosynthesis) in Stieleria varia.
